A KEGG organism pathway
Organism: Moorena producens (Prokaryotes > Bacteria > Cyanobacteriota > Moorena)
The steps and any description are KEGG's general ones. This genome's genes are matched to them by orthology.

## Reactions
* trans,trans-Farnesyl diphosphate => Presqualene diphosphate. 2 trans,trans-Farnesyl diphosphate <=> Diphosphate + Presqualene diphosphate (R00702, EC 2.5.1.21). Catalysed by farnesyl-diphosphate farnesyltransferase: BJP34_21315.
* Presqualene diphosphate => Squalene. Presqualene diphosphate + NADPH + H+ <=> Diphosphate + Squalene + NADP+ (R02872, EC 2.5.1.21). Catalysed by farnesyl-diphosphate farnesyltransferase: BJP34_21315.

The pathway described above: Steroid biosynthesis - Moorena producens
KEGG pathway mpro00100
Class: Metabolism > Lipid metabolism
